Pyridoxal 5'-phosphate biosynthesis in Serpentinicella alkaliphila

Class: Cofactor biosynthesis. Proteins placed by automatic annotation (unreviewed entries).

Member: pyridoxal 5'-phosphate synthase (glutamine hydrolyzing) (EC 4.3.3.6). Genes: pdxS (EDD79_100190, A0A4R2TXP0)
  aldehydo-D-ribose 5-phosphate + D-glyceraldehyde 3-phosphate + L-glutamine = pyridoxal 5'-phosphate + L-glutamate + phosphate + 3 H2O + H(+) [RHEA:31507]
Member: pyridoxal 5'-phosphate synthase (glutamine hydrolyzing) (EC 4.3.3.6); glutaminase (EC 3.5.1.2). Genes: pdxT (EDD79_100191, A0A4R2TY46)
  aldehydo-D-ribose 5-phosphate + D-glyceraldehyde 3-phosphate + L-glutamine = pyridoxal 5'-phosphate + L-glutamate + phosphate + 3 H2O + H(+) [RHEA:31507]
  L-glutamine + H2O = L-glutamate + NH4(+) [RHEA:15889]
